Organism: Mycoavidus cysteinexigens. Proteins placed by automatic annotation (unreviewed entries).

Sub-pathway: L-leucine from 3-methyl-2-oxobutanoate
Step 1 of 4: 2-isopropylmalate synthase (EC 2.3.3.13). Genes: leuA (MCB1EB_1110, A0A2Z6EV28)
  3-methyl-2-oxobutanoate + acetyl-CoA + H2O = (2S)-2-isopropylmalate + CoA + H(+) [RHEA:21524]
Step 2 of 4: 3-isopropylmalate dehydratase (EC 4.2.1.33). Genes: leuD (MCB1EB_2193, A0A2Z6EY16), leuC (MCB1EB_2194, A0A2Z6EYQ2)
  (2R,3S)-3-isopropylmalate = (2S)-2-isopropylmalate [RHEA:32287]
Step 3 of 4: 3-isopropylmalate dehydrogenase (EC 1.1.1.85). Genes: leuB (MCB1EB_1864, A0A2Z6EY28)
  (2R,3S)-3-isopropylmalate + NAD(+) = 4-methyl-2-oxopentanoate + CO2 + NADH [RHEA:32271]
Step 4 of 4: branched-chain-amino-acid transaminase (EC 2.6.1.42). Genes: ilvE (MCB1EB_1971, A0A2Z6EXK8)
  L-isoleucine + 2-oxoglutarate = (S)-3-methyl-2-oxopentanoate + L-glutamate [RHEA:24801]
  L-leucine + 2-oxoglutarate = 4-methyl-2-oxopentanoate + L-glutamate [RHEA:18321]
  L-valine + 2-oxoglutarate = 3-methyl-2-oxobutanoate + L-glutamate [RHEA:24813]

Pathway: L-leucine biosynthesis (amino-acid biosynthesis) in Mycoavidus cysteinexigens.
